A KEGG organism pathway
Organism: Hymenobacter sublimis (Prokaryotes > Bacteria > Bacteroidota > Hymenobacter)
Projected from a reference pathway through KEGG orthologs, so not all of it need apply to this organism.

Reaction sequence 1 (genes listed for only part of it):
1) D-Glyceraldehyde 3-phosphate + Pyruvate <=> 1-Deoxy-D-xylulose 5-phosphate. Reaction R05636. No gene is listed for this step.
2) 1-Deoxy-D-xylulose 5-phosphate => 2-C-Methyl-D-erythritol 4-phosphate. 2-C-Methyl-D-erythritol 4-phosphate + NADP+ <=> 1-Deoxy-D-xylulose 5-phosphate + NADPH + H+ (R05688, EC 1.1.1.267). Catalysed by 1-deoxy-D-xylulose-5-phosphate reductoisomerase: MWH26_13235.
3) 2-C-Methyl-D-erythritol 4-phosphate => 4-(Cytidine 5'-diphospho)-2-C-methyl-D-erythritol. 2-C-Methyl-D-erythritol 4-phosphate + CTP <=> 4-(Cytidine 5'-diphospho)-2-C-methyl-D-erythritol + Diphosphate (R05633, EC 2.7.7.60). Catalysed by 2-C-methyl-D-erythritol 4-phosphate cytidylyltransferase: MWH26_18930.
4) 4-(Cytidine 5'-diphospho)-2-C-methyl-D-erythritol => 2-Phospho-4-(cytidine 5'-diphospho)-2-C-methyl-D-erythritol. 4-(Cytidine 5'-diphospho)-2-C-methyl-D-erythritol + ATP <=> 2-Phospho-4-(cytidine 5'-diphospho)-2-C-methyl-D-erythritol + ADP (R05634, EC 2.7.1.148). Catalysed by 4-diphosphocytidyl-2-C-methyl-D-erythritol kinase: ispE (MWH26_02370).
5) 2-Phospho-4-(cytidine 5'-diphospho)-2-C-methyl-D-erythritol => 2-C-Methyl-D-erythritol 2,4-cyclodiphosphate. 2-Phospho-4-(cytidine 5'-diphospho)-2-C-methyl-D-erythritol <=> 2-C-Methyl-D-erythritol 2,4-cyclodiphosphate + CMP (R05637, EC 4.6.1.12). Catalysed by 2-C-methyl-D-erythritol 2,4-cyclodiphosphate synthase: ispF (MWH26_00345).
6) 2-C-Methyl-D-erythritol 2,4-cyclodiphosphate => 1-Hydroxy-2-methyl-2-butenyl 4-diphosphate. 2-C-Methyl-D-erythritol 2,4-cyclodiphosphate + 2 Reduced ferredoxin <=> 1-Hydroxy-2-methyl-2-butenyl 4-diphosphate + H2O + 2 Oxidized ferredoxin (R08689, EC 1.17.7.1). Catalysed by (E)-4-hydroxy-3-methylbut-2-enyl-diphosphate synthase: ispG (MWH26_09175). Alternatively: 1-Hydroxy-2-methyl-2-butenyl 4-diphosphate + H2O + Oxidized flavodoxin <=> 2-C-Methyl-D-erythritol 2,4-cyclodiphosphate + Reduced flavodoxin (R10859, EC 1.17.7.3). Catalysed by (E)-4-hydroxy-3-methylbut-2-enyl-diphosphate synthase: ispG.
7) 1-Hydroxy-2-methyl-2-butenyl 4-diphosphate => Isopentenyl diphosphate. 1-Hydroxy-2-methyl-2-butenyl 4-diphosphate + 2 Reduced ferredoxin + 2 H+ <=> Isopentenyl diphosphate + 2 Oxidized ferredoxin + H2O (R05884, EC 1.17.7.4). Catalysed by 4-hydroxy-3-methylbut-2-en-1-yl diphosphate reductase: MWH26_02005, MWH26_04120.
8) Isopentenyl diphosphate <=> Dimethylallyl diphosphate. Reaction R01123. No gene is listed for this step.

Reaction sequence 2:
1) Dimethylallyl diphosphate + Isopentenyl diphosphate => Geranyl diphosphate. Dimethylallyl diphosphate + Isopentenyl diphosphate <=> Diphosphate + Geranyl diphosphate (R01658, EC 2.5.1.1). Catalysed by geranylgeranyl diphosphate synthase, type II: MWH26_18110.
2) Geranyl diphosphate + Isopentenyl diphosphate => trans,trans-Farnesyl diphosphate. Geranyl diphosphate + Isopentenyl diphosphate <=> Diphosphate + trans,trans-Farnesyl diphosphate (R02003, EC 2.5.1.10). Catalysed by geranylgeranyl diphosphate synthase, type II: MWH26_18110.
3) trans,trans-Farnesyl diphosphate + Isopentenyl diphosphate => Geranylgeranyl diphosphate. trans,trans-Farnesyl diphosphate + Isopentenyl diphosphate <=> Diphosphate + Geranylgeranyl diphosphate (R02061, EC 2.5.1.29). Catalysed by geranylgeranyl diphosphate synthase, type II: MWH26_18110.

Further reactions:
  Acetyl-CoA <=> Acetoacetyl-CoA. 2 Acetyl-CoA <=> CoA + Acetoacetyl-CoA (R00238, EC 2.3.1.9). Catalysed by acetyl-CoA C-acetyltransferase: MWH26_06665.
  (S)-3-Hydroxy-3-methylglutaryl-CoA => (R)-Mevalonate. (R)-Mevalonate + CoA + 2 NADP+ <=> (S)-3-Hydroxy-3-methylglutaryl-CoA + 2 NADPH + 2 H+ (R02082, EC 1.1.1.34). Catalysed by hydroxymethylglutaryl-CoA reductase (NADPH): MWH26_16905.
  1-Hydroxy-2-methyl-2-butenyl 4-diphosphate => Dimethylallyl diphosphate. Dimethylallyl diphosphate + 2 Oxidized ferredoxin + H2O <=> 1-Hydroxy-2-methyl-2-butenyl 4-diphosphate + 2 Reduced ferredoxin + 2 H+ (R08210, EC 1.17.7.4). Catalysed by 4-hydroxy-3-methylbut-2-en-1-yl diphosphate reductase: MWH26_02005, MWH26_04120.
  trans,trans-Farnesyl diphosphate => di-trans,poly-cis-Undecaprenyl diphosphate. trans,trans-Farnesyl diphosphate + 8 Isopentenyl diphosphate <=> di-trans,poly-cis-Undecaprenyl diphosphate + 8 Diphosphate (R06447, EC 2.5.1.31). Catalysed by undecaprenyl diphosphate synthase: MWH26_00570.
  trans,trans-Farnesyl diphosphate => all-trans-Octaprenyl diphosphate. trans,trans-Farnesyl diphosphate + 5 Isopentenyl diphosphate <=> all-trans-Octaprenyl diphosphate + 5 Diphosphate (R09248, EC 2.5.1.90). Catalysed by octaprenyl-diphosphate synthase: MWH26_04275.

Compounds on the reference map, across all species:
Pyruvate; Acetyl-CoA; D-Glyceraldehyde 3-phosphate; Isopentenyl diphosphate; Dimethylallyl diphosphate; Acetoacetyl-CoA; Geranyl diphosphate; Geranylgeranyl diphosphate; (S)-3-Hydroxy-3-methylglutaryl-CoA; (R)-Mevalonate; trans,trans-Farnesyl diphosphate; (R)-5-Phosphomevalonate; (2E,6E)-Farnesol; (R)-5-Diphosphomevalonate; all-trans-Hexaprenyl diphosphate; cis-1,4-Polyisoprene; 2-trans,6-trans-Farnesal; all-trans-Nonaprenyl diphosphate; all-trans-Octaprenyl diphosphate; all-trans-Heptaprenyl diphosphate; Protein C-terminal S-farnesyl-L-cysteine; di-trans,poly-cis-Undecaprenyl diphosphate; Protein C-terminal S-farnesyl-L-cysteine methyl ester; Phytyl diphosphate; ditrans,polycis-Polyprenyl diphosphate; Polyprenol; 2-C-Methyl-D-erythritol 4-phosphate; 4-(Cytidine 5'-diphospho)-2-C-methyl-D-erythritol; 2-Phospho-4-(cytidine 5'-diphospho)-2-C-methyl-D-erythritol; 1-Deoxy-D-xylulose 5-phosphate; 2-C-Methyl-D-erythritol 2,4-cyclodiphosphate; 1-Hydroxy-2-methyl-2-butenyl 4-diphosphate; Isoprene; 2-cis,6-trans-Farnesyl diphosphate; all-trans-Decaprenyl diphosphate; trans,octacis-Decaprenyl diphosphate; Farnesylcysteine; 2-cis,6-cis-Farnesyl diphosphate; tritrans,heptacis-Undecaprenyl diphosphate; trans,polycis-Polyprenyl diphosphate; S-Farnesyl protein; trans,trans-Farnesyl phosphate; Isopentenyl phosphate; (R)-Mevalonate 3-phosphate; (R)-Mevalonate 3,5-bisphosphate; trans-Anhydromevalonate 5-phosphate

Name of this pathway: Terpenoid backbone biosynthesis - Hymenobacter sublimis
KEGG pathway hsb00900
Class: Metabolism > Metabolism of terpenoids and polyketides

Terpenoids, also known as isoprenoids, are a large class of natural products consisting of isoprene (C5) units. There are two biosynthetic pathways, the mevalonate pathway and the non-mevalonate pathway or the MEP/DOXP pathway, for the terpenoid building blocks: isopentenyl diphosphate (IPP) and dimethylallyl diphosphate (DMAPP). The action of prenyltransferases then generates higher-order building blocks: geranyl diphosphate (GPP), farsenyl diphosphate (FPP), and geranylgeranyl diphosphate (GGPP), which are the precursors of monoterpenoids (C10), sesquiterpenoids (C15), and diterpenoids (C20), respectively. Condensation of these building blocks gives rise to the precursors of sterols (C30) and carotenoids (C40). The MEP/DOXP pathway is absent in higher animals and fungi, but in green plants the MEP/DOXP and mevalonate pathways co-exist in separate cellular compartments. The MEP/DOXP pathway, operating in the plastids, is responsible for the formation of essential oil monoterpenes and linalyl acetate, some sesquiterpenes, diterpenes, and carotenoids and phytol. The mevalonate pathway, operating in the cytosol, gives rise to triterpenes, sterols, and most sesquiterpenes.

Related pathways:
  Glycolysis / Gluconeogenesis; Ubiquinone and other terpenoid-quinone biosynthesis; Cysteine and methionine metabolism; Carotenoid biosynthesis
